One subsystem of Gut microbiome atlas model msp_1908, a genome-scale metabolic model of unclassified Clostridioides (metagenomic species pangenome msp_1908): 3 reactions.
The model file names no subsystems; reactions are grouped by the subsystem or pathway that their identifiers have in BiGG, VMH, KEGG or MetaCyc, so a group may be only a fragment of its pathway.

1. rxn07804, EC 1.-.-.-
   2 NADPH + 2 H+ + Trinitrotoluene → H2O + 2 NADP + 4-Hydroxylamino-2,6-dinitrotoluene  (cytosol)

2. rxn07807, EC 1.-.-.-
   2 NADH + 2 H+ + Trinitrotoluene → H2O + 2 NAD + 4-Hydroxylamino-2,6-dinitrotoluene  (cytosol)

3. rxn07832, EC 1.-.-.-
   2 NADH + 2 H+ + Trinitrotoluene ⇌ H2O + 2 NAD + 2-Hydroxylamino-4,6-dinitrotoluene  (cytosol)

Subsystem: Nitrotoluene degradation